Pathway: Inositol phosphate metabolism - Drechmeria coniospora
KEGG pathway dcon00562
Organism: Drechmeria coniospora (Eukaryotes > Fungi > Ascomycetes > Sordariomycetes)
Genes are placed on KEGG's reference pathway by orthology. The organism may not use every step.
Class: Metabolism > Carbohydrate metabolism

## Inositol phosphate metabolism, PI=> PIP2 => Ins(1,4,5)P3 => Ins(1,3,4,5)P4 (module M00130, partly present)
1) 1-Phosphatidyl-D-myo-inositol => 1-Phosphatidyl-1D-myo-inositol 4-phosphate. ATP + 1-Phosphatidyl-D-myo-inositol <=> ADP + 1-Phosphatidyl-1D-myo-inositol 4-phosphate (R03361, EC 2.7.1.67). Catalysed by phosphatidylinositol 4-kinase A: DCS_07435 (63720078); phosphatidylinositol 4-kinase type 2: DCS_00319 (63712962); phosphatidylinositol 4-kinase B: DCS_02918 (63715561).
2) 1-Phosphatidyl-1D-myo-inositol 4-phosphate => 1-Phosphatidyl-D-myo-inositol 4,5-bisphosphate. ATP + 1-Phosphatidyl-1D-myo-inositol 4-phosphate <=> ADP + 1-Phosphatidyl-D-myo-inositol 4,5-bisphosphate (R03469, EC 2.7.1.68). Catalysed by 1-phosphatidylinositol-4-phosphate 5-kinase: DCS_01895 (63714538).
3) 1-Phosphatidyl-D-myo-inositol 4,5-bisphosphate => D-myo-Inositol 1,4,5-trisphosphate. 1-Phosphatidyl-D-myo-inositol 4,5-bisphosphate + H2O <=> D-myo-Inositol 1,4,5-trisphosphate + 1,2-Diacyl-sn-glycerol (R03435, EC 3.1.4.11). Catalysed by phosphatidylinositol phospholipase C, delta: DCS_02166 (63714809), DCS_04276 (63716919), DCS_08055 (63720698).
4) D-myo-Inositol 1,4,5-trisphosphate => 1D-myo-Inositol 1,3,4,5-tetrakisphosphate. Reaction R03433. No gene is listed for this step.

## Further reactions
- 1D-myo-Inositol 3-phosphate => myo-Inositol. 1D-myo-Inositol 3-phosphate + H2O <=> myo-Inositol + Orthophosphate (R01187, EC 3.1.3.25). Catalysed by myo-inositol-1(or 4)-monophosphatase: DCS_00766 (63713409).
- 1D-myo-Inositol 1,3,4,6-tetrakisphosphate => 1D-myo-Inositol 1,3,4,5,6-pentakisphosphate. ATP + 1D-myo-Inositol 1,3,4,6-tetrakisphosphate <=> ADP + 1D-myo-Inositol 1,3,4,5,6-pentakisphosphate (R03478, EC 2.7.1.140). Catalysed by inositol-polyphosphate multikinase: DCS_02473 (63715116).
- 1D-myo-Inositol 1,3,4,5,6-pentakisphosphate => Phytic acid. Phytic acid + ADP <=> 1D-myo-Inositol 1,3,4,5,6-pentakisphosphate + ATP (R05202, EC 2.7.1.158). Catalysed by inositol-pentakisphosphate 2-kinase: DCS_01153 (63713796).
- 1-Phosphatidyl-D-myo-inositol => Inositol 1-phosphate. 1-Phosphatidyl-D-myo-inositol + H2O <=> Inositol 1-phosphate + 1,2-Diacyl-sn-glycerol (R03332, EC 3.1.4.11, 3.1.4.3, 4.6.1.13). Catalysed by phospholipase C: DCS_03267 (63715910); 1-phosphatidylinositol phosphodiesterase: DCS_01105 (63713748), DCS_02531 (63715174); phosphatidylinositol phospholipase C, delta: DCS_02166, DCS_04276, DCS_08055.
- Inositol 1-phosphate => myo-Inositol. Inositol 1-phosphate + H2O <=> myo-Inositol + Orthophosphate (R01185, EC 3.1.3.25). Catalysed by myo-inositol-1(or 4)-monophosphatase: DCS_00766.
- 3-Oxopropanoate => Acetyl-CoA. 3-Oxopropanoate + CoA + NAD+ <=> Acetyl-CoA + CO2 + NADH + H+ (R00705, EC 1.2.1.18, 1.2.1.27). Catalysed by malonate-semialdehyde dehydrogenase (acetylating) / methylmalonate-semialdehyde dehydrogenase: DCS_04728 (63717371).
- 3-Oxopropanoate => Acetyl-CoA. 3-Oxopropanoate + CoA + NADP+ <=> Acetyl-CoA + CO2 + NADPH + H+ (R00706, EC 1.2.1.18). Catalysed by malonate-semialdehyde dehydrogenase (acetylating) / methylmalonate-semialdehyde dehydrogenase: DCS_04728.
- Glycerone phosphate => D-Glyceraldehyde 3-phosphate. D-Glyceraldehyde 3-phosphate <=> Glycerone phosphate (R01015, EC 5.3.1.1). Catalysed by triosephosphate isomerase (TIM): DCS_01277 (63713920).
- myo-Inositol => 1-Phosphatidyl-D-myo-inositol. CDP-diacylglycerol + myo-Inositol <=> CMP + 1-Phosphatidyl-D-myo-inositol (R01802, EC 2.7.8.11). Catalysed by CDP-diacylglycerol--inositol 3-phosphatidyltransferase: DCS_07167 (63719810).
- 1-Phosphatidyl-D-myo-inositol => 1-Phosphatidyl-1D-myo-inositol 3-phosphate. ATP + 1-Phosphatidyl-D-myo-inositol <=> ADP + 1-Phosphatidyl-1D-myo-inositol 3-phosphate (R03362, EC 2.7.1.137). Catalysed by phosphatidylinositol 3-kinase: DCS_01093 (63713736).
- 1-Phosphatidyl-D-myo-inositol 4,5-bisphosphate => 1-Phosphatidyl-1D-myo-inositol 4-phosphate. 1-Phosphatidyl-D-myo-inositol 4,5-bisphosphate + H2O <=> 1-Phosphatidyl-1D-myo-inositol 4-phosphate + Orthophosphate (R04404, EC 3.1.3.36). Catalysed by inositol polyphosphate 5-phosphatase INPP5B/F: DCS_04166 (63716809); synaptojanin: DCS_07354 (63719997).
- 1-Phosphatidyl-1D-myo-inositol 3-phosphate => 1-Phosphatidyl-1D-myo-inositol 3,5-bisphosphate. ATP + 1-Phosphatidyl-1D-myo-inositol 3-phosphate <=> ADP + 1-Phosphatidyl-1D-myo-inositol 3,5-bisphosphate (R05802, EC 2.7.1.150). Catalysed by 1-phosphatidylinositol-3-phosphate 5-kinase: DCS_04551 (63717194).
- 1-Phosphatidyl-1D-myo-inositol 3,5-bisphosphate => 1-Phosphatidyl-1D-myo-inositol 5-phosphate. 1-Phosphatidyl-1D-myo-inositol 3,5-bisphosphate + H2O <=> 1-Phosphatidyl-1D-myo-inositol 5-phosphate + Orthophosphate (R10928, EC 3.1.3.95). Catalysed by myotubularin-related protein 6/7/8: DCS_03685 (63716328).
- Phosphatidylinositol-3,4,5-trisphosphate => 1-Phosphatidyl-1D-myo-inositol 3,4-bisphosphate. Phosphatidylinositol-3,4,5-trisphosphate + H2O <=> 1-Phosphatidyl-1D-myo-inositol 3,4-bisphosphate + Orthophosphate (R09827, EC 3.1.3.36). Catalysed by inositol polyphosphate 5-phosphatase INPP5B/F: DCS_04166; synaptojanin: DCS_07354.
- 1-Phosphatidyl-1D-myo-inositol 3,5-bisphosphate => 1-Phosphatidyl-1D-myo-inositol 3-phosphate. 1-Phosphatidyl-1D-myo-inositol 3,5-bisphosphate + H2O <=> 1-Phosphatidyl-1D-myo-inositol 3-phosphate + Orthophosphate (R12124, EC 3.1.3.-). Catalysed by phosphatidylinositol 3,5-bisphosphate 5-phosphatase: DCS_03058 (63715701).
- 1-Phosphatidyl-1D-myo-inositol 4-phosphate => 1-Phosphatidyl-D-myo-inositol. 1-Phosphatidyl-1D-myo-inositol 4-phosphate + H2O <=> 1-Phosphatidyl-D-myo-inositol + Orthophosphate (R11680, EC 3.1.3.-). Catalysed by phosphatidylinositol 4-phosphatase: DCS_06128 (63718771).
- myo-Inositol 4-phosphate => myo-Inositol. myo-Inositol 4-phosphate + H2O <=> myo-Inositol + Orthophosphate (R01186, EC 3.1.3.25). Catalysed by myo-inositol-1(or 4)-monophosphatase: DCS_00766.
- D-myo-Inositol 1,4,5-trisphosphate => 1D-myo-Inositol 1,4,5,6-tetrakisphosphate. ATP + D-myo-Inositol 1,4,5-trisphosphate <=> ADP + 1D-myo-Inositol 1,4,5,6-tetrakisphosphate (R05800, EC 2.7.1.151). Catalysed by inositol-polyphosphate multikinase: DCS_02473.
- 1D-myo-Inositol 1,4,5,6-tetrakisphosphate => 1D-myo-Inositol 1,3,4,5,6-pentakisphosphate. ATP + 1D-myo-Inositol 1,4,5,6-tetrakisphosphate <=> ADP + 1D-myo-Inositol 1,3,4,5,6-pentakisphosphate (R05801, EC 2.7.1.151). Catalysed by inositol-polyphosphate multikinase: DCS_02473.
- Phytic acid => 1-Diphosinositol pentakisphosphate. ATP + Phytic acid <=> ADP + 1-Diphosinositol pentakisphosphate (R05799, EC 2.7.4.24). Catalysed by inositol-hexakisphosphate/diphosphoinositol-pentakisphosphate 1-kinase: DCS_00515 (63713158).
- 1-Diphosinositol pentakisphosphate => 1D-myo-Inositol 1,5-bis(diphosphate) 2,3,4,6-tetrakisphosphate. ATP + 1-Diphosinositol pentakisphosphate <=> ADP + 1D-myo-Inositol 1,5-bis(diphosphate) 2,3,4,6-tetrakisphosphate (R10548, EC 2.7.4.21). Catalysed by inositol-hexakisphosphate 5-kinase: DCS_08180 (63720823).
- Phytic acid => 5-PP-InsP5. ATP + Phytic acid <=> ADP + 5-PP-InsP5 (R09087, EC 2.7.4.21). Catalysed by inositol-hexakisphosphate 5-kinase: DCS_08180.
- 5-PP-InsP5 => 1D-myo-Inositol 1,5-bis(diphosphate) 2,3,4,6-tetrakisphosphate. ATP + 5-PP-InsP5 <=> ADP + 1D-myo-Inositol 1,5-bis(diphosphate) 2,3,4,6-tetrakisphosphate (R08964, EC 2.7.4.24). Catalysed by inositol-hexakisphosphate/diphosphoinositol-pentakisphosphate 1-kinase: DCS_00515.
- D-Glucose 6-phosphate <=> 1D-myo-Inositol 3-phosphate (R07324, EC 5.5.1.4). Catalysed by myo-inositol-1-phosphate synthase: DCS_02954 (63715597).
